Oxidative phosphorylation - Muscardinus avellanarius (hazel dormouse)
KEGG pathway mave00190
Organism: Muscardinus avellanarius (hazel dormouse)
Derived from the reference map by orthology, which does not show that the pathway is active here.
Only part of this genome's gene assignments is listed here.
Class: Metabolism > Energy metabolism

## Reactions
* Ubiquinone + NADH + H+ => Ubiquinol + NAD+. Ubiquinone + NADH + H+ + 4 H+ <=> Ubiquinol + NAD+ + 4 H+ (R11945, EC 7.1.1.2). Catalysed by NADH dehydrogenase (ubiquinone) Fe-S protein 8: NDUFS8 (308276503); NADH dehydrogenase (ubiquinone) flavoprotein 1: NDUFV1 (308277421); NADH dehydrogenase (ubiquinone) flavoprotein 2: NDUFV2 (308275958).

## Other genes on the map
* UQCRC2 (308269209): ubiquinol-cytochrome c reductase core subunit 2 [K00415]
* UQCRH (308261215): ubiquinol-cytochrome c reductase subunit 6 [K00416]
* UQCRQ (308264730): ubiquinol-cytochrome c reductase subunit 8 [K00418]
* UQCR10 (308277894): ubiquinol-cytochrome c reductase subunit 9 [K00419]
* ATP4A (308268433): H+/K+-exchanging ATPase subunit alpha [K01542; EC 7.2.2.19]
* ATP4B (308279834): H+/K+-exchanging ATPase subunit beta [K01543; EC 7.2.2.19]
* ATP12A (308258780): non-gastric H+/K+-exchanging ATPase [K01544; EC 7.2.2.19]
* ATP5PB (308261205): F-type H+-transporting ATPase subunit b [K02127]
* ATP5ME (308264696): F-type H+-transporting ATPase subunit e [K02129]
* LOC308262085 (308262085): F-type H+-transporting ATPase subunit f [K02130]
* LOC308277571 (308277571): F-type H+-transporting ATPase subunit f [K02130]
* ATP5F1A (308275965): F-type H+-transporting ATPase subunit alpha [K02132]
* ATP5F1B (308270397): F-type H+-transporting ATPase subunit beta [K02133; EC 7.1.2.2]
* ATP5F1D (308274536): F-type H+-transporting ATPase subunit delta [K02134]
* LOC308264128 (308264128): F-type H+-transporting ATPase subunit epsilon [K02135]
* ATP5F1E (308277451): F-type H+-transporting ATPase subunit epsilon [K02135]
* LOC308270590 (308270590): F-type H+-transporting ATPase subunit gamma [K02136]
* ATP5F1C (308277714): F-type H+-transporting ATPase subunit gamma [K02136]
* ATP5PD (308275226): F-type H+-transporting ATPase subunit d [K02138]
* ATP5MG (308272076): F-type H+-transporting ATPase subunit g [K02140]
* ATP6V1H (308261622): V-type H+-transporting ATPase subunit H [K02144]
* ATP6V1B2 (308273457): V-type H+-transporting ATPase subunit B [K02147]
* ATP6V1B1 (308274269): V-type H+-transporting ATPase subunit B [K02147]
* ATP6V1C1 (308261605): V-type H+-transporting ATPase subunit C [K02148]
* ATP6V1C2 (308273740): V-type H+-transporting ATPase subunit C [K02148]
* ATP6V1D (308271440): V-type H+-transporting ATPase subunit D [K02149]
* ATP6V1E1 (308269825): V-type H+-transporting ATPase subunit E [K02150]
* ATP6V1E2 (308274331): V-type H+-transporting ATPase subunit E [K02150]
* ATP6V1G1 (308272702): V-type H+-transporting ATPase subunit G [K02152]
* ATP6V1G2 (308272830): V-type H+-transporting ATPase subunit G [K02152]
* ATP6V0E1 (308265614): V-type H+-transporting ATPase subunit e [K02153]
* ATP6V0E2 (308266963): V-type H+-transporting ATPase subunit e [K02153]
* ATP6V0A4 (308267103): V-type H+-transporting ATPase subunit a [K02154]
* ATP6V0A1 (308275507): V-type H+-transporting ATPase subunit a [K02154]
* TCIRG1 (308276913): V-type H+-transporting ATPase subunit a [K02154]
* ATP6V0A2 (308277982): V-type H+-transporting ATPase subunit a [K02154]
* COX10 (308275575): heme o synthase [K02257; EC 2.5.1.141]
* COX17 (308262876): cytochrome c oxidase assembly protein subunit 17 [K02260]
* COX4I1 (308267536): cytochrome c oxidase subunit 4 [K02263]
* COX4I2 (308277528): cytochrome c oxidase subunit 4 [K02263]
* COX5A (308260496): cytochrome c oxidase subunit 5a [K02264]
* LOC308268852 (308268852): cytochrome c oxidase subunit 5a [K02264]
* COX6A2 (308268287): cytochrome c oxidase subunit 6a [K02266]
* COX6A1 (308278264): cytochrome c oxidase subunit 6a [K02266]
* COX6B1 (308268056): cytochrome c oxidase subunit 6b [K02267]
* COX6B2 (308269255): cytochrome c oxidase subunit 6b [K02267]
* LOC308258575 (308258575): cytochrome c oxidase subunit 6c [K02268]
* LOC308260449 (308260449): cytochrome c oxidase subunit 6c [K02268]
* LOC308261338 (308261338): cytochrome c oxidase subunit 6c [K02268]
* COX6C (308262084): cytochrome c oxidase subunit 6c [K02268]
* LOC308265162 (308265162): cytochrome c oxidase subunit 6c [K02268]
* COX7A2 (308265862): cytochrome c oxidase subunit 7a [K02270]
* COX7A1 (308268262): cytochrome c oxidase subunit 7a [K02270]
* COX7A2L (308274329): cytochrome c oxidase subunit 7a [K02270]
* COX7B2 (308264662): cytochrome c oxidase subunit 7b [K02271]
* COX7B (308278616): cytochrome c oxidase subunit 7b [K02271]
* COX7C (308268746): cytochrome c oxidase subunit 7c [K02272]
* COX8A (308279174): cytochrome c oxidase subunit 8 [K02273]
* ATP6V0B (308261147): V-type H+-transporting ATPase 21kDa proteolipid subunit [K03661]
* NDUFA2 (308273672): NADH dehydrogenase (ubiquinone) 1 alpha subcomplex subunit 2 [K03946]
* LOC308272026 (308272026): NADH dehydrogenase (ubiquinone) 1 alpha subcomplex subunit 3 [K03947]
* NDUFA8 (308272435): NADH dehydrogenase (ubiquinone) 1 alpha subcomplex subunit 8 [K03952]
* NDUFA9 (308270055): NADH dehydrogenase (ubiquinone) 1 alpha subcomplex subunit 9 [K03953]
* NDUFAB1 (308268165): NADH dehydrogenase (ubiquinone) 1 alpha/beta subcomplex 1, acyl-carrier protein [K03955]
* LOC308273469 (308273469): NADH dehydrogenase (ubiquinone) 1 alpha/beta subcomplex 1, acyl-carrier protein [K03955]
* NDUFB2 (308266973): NADH dehydrogenase (ubiquinone) 1 beta subcomplex subunit 2 [K03958]
* LOC308258640 (308258640): NADH dehydrogenase (ubiquinone) 1 beta subcomplex subunit 3 [K03959]
* NDUFB3 (308259345): NADH dehydrogenase (ubiquinone) 1 beta subcomplex subunit 3 [K03959]
* LOC308276962 (308276962): NADH dehydrogenase (ubiquinone) 1 beta subcomplex subunit 3 [K03959]
* NDUFB5 (308263006): NADH dehydrogenase (ubiquinone) 1 beta subcomplex subunit 5 [K03961]
* NDUFB8 (308262180): NADH dehydrogenase (ubiquinone) 1 beta subcomplex subunit 8 [K03964]
* NDUFB10 (308268987): NADH dehydrogenase (ubiquinone) 1 beta subcomplex subunit 10 [K03966]
* LOC308258449 (308258449): cytochrome c [K08738]
* LOC308263157 (308263157): cytochrome c [K08738]
* CYCS (308267080): cytochrome c [K08738]
* LOC308274738 (308274738): cytochrome c [K08738]
* NDUFB11 (308278755): NADH dehydrogenase (ubiquinone) 1 beta subcomplex subunit 11 [K11351]
* NDUFA12 (308270089): NADH dehydrogenase (ubiquinone) 1 alpha subcomplex subunit 12 [K11352]
* NDUFA13 (308276795): NADH dehydrogenase (ubiquinone) 1 alpha subcomplex subunit 13 [K11353]

## Modules complete in this genome
* V-type ATPase, eukaryotes (M00160)
